# TNFRSF25
Organism: Ovis aries

Ligands in cell-cell communication lists:
- TNFSF15: listed by ConnectomeDB2025; inferred from the human pair; PMID 11911831